FAD biosynthesis in Pontibacter korlensis

Class: Cofactor biosynthesis. Proteins placed by automatic annotation (unreviewed entries).

Sub-pathway: FAD from FMN
Step 1 of 1: FAD synthase (EC 2.7.7.2); riboflavin kinase (EC 2.7.1.26). Genes: PKOR_16945 (A0A0E3ZHH9)
  FMN + ATP + H(+) = FAD + diphosphate [RHEA:17237]
  riboflavin + ATP = FMN + ADP + H(+) [RHEA:14357]
